# ORGLA03G0224700 targets

Organism: Oryza glaberrima
Source: PlantRegMap

Genes with the motif in their promoter (938):
EPlOGLG00000032636, ORGLA05G0099500, EPlOGLG00000031925, ORGLA04G0158500, ORGLA01G0266000, ORGLA03G0307600, ORGLA01G0393700, ORGLA03G0100700, EPlOGLG00000030984, ORGLA02G0176100, ORGLA05G0103500, EPlOGLG00000034884, ORGLA01G0087400, EPlOGLG00000022929, ORGLA04G0135500, ORGLA05G0022800, ORGLA01G0307500, EPlOGLG00000030350, EPlOGLG00000027995, EPlOGLG00000037163, ORGLA01G0044900, ORGLA05G0058600, ORGLA08G0166600, ORGLA01G0035100, EPlOGLG00000028843,
ORGLA11G0047100, ORGLA06G0211600, ORGLA05G0121600, EPlOGLG00000034053, EPlOGLG00000019210, EPlOGLG00000033623, ORGLA10G0062900, ORGLA12G0071500, ORGLA11G0220500, EPlOGLG00000015120, ORGLA04G0103100, ORGLA06G0203400, EPlOGLG00000000977, ORGLA10G0054200, EPlOGLG00000012231, ORGLA03G0047200, ORGLA08G0173200, ORGLA11G0015500, EPlOGLG00000019458, ORGLA04G0004900, EPlOGLG00000004151, ORGLA09G0119200, EPlOGLG00000012673, EPlOGLG00000020562, EPlOGLG00000025904,
EPlOGLG00000001990, EPlOGLG00000013297, ORGLA07G0088100, EPlOGLG00000013486, EPlOGLG00000023731, ORGLA01G0133400, EPlOGLG00000015997, ORGLA06G0094600, EPlOGLG00000029648, EPlOGLG00000021905, EPlOGLG00000007382, ORGLA09G0032200, ORGLA12G0163100, EPlOGLG00000038733, ORGLA11G0206200, EPlOGLG00000025037, ORGLA12G0171500, EPlOGLG00000011132, ORGLA07G0046900, EPlOGLG00000037395, EPlOGLG00000017026, EPlOGLG00000001413, ORGLA11G0020900, ORGLA02G0215900, ORGLA05G0022900,
ORGLA01G0380400, ORGLA05G0103100, EPlOGLG00000021367, ORGLA11G0066400, EPlOGLG00000001234, EPlOGLG00000027706, ORGLA11G0045900, EPlOGLG00000022564, EPlOGLG00000038167, EPlOGLG00000033044, EPlOGLG00000029077, ORGLA02G0071100, EPlOGLG00000027168, ORGLA02G0156300, ORGLA03G0251300, EPlOGLG00000008946, EPlOGLG00000030155, ORGLA05G0051600, EPlOGLG00000033891, EPlOGLG00000007847, ORGLA09G0113100, ORGLA05G0113600, EPlOGLG00000019472, ORGLA05G0186300, ORGLA03G0028200,
EPlOGLG00000029151, EPlOGLG00000024294, EPlOGLG00000013929, EPlOGLG00000020065, ORGLA01G0282000, ORGLA06G0204200, ORGLA03G0339100, ORGLA12G0143700, ORGLA01G0004200, EPlOGLG00000030117, ORGLA11G0129800, EPlOGLG00000029377, EPlOGLG00000034352, ORGLA04G0093900, EPlOGLG00000026851, EPlOGLG00000007368, ORGLA01G0031400, ORGLA09G0125900, ORGLA02G0220800, EPlOGLG00000031355, ORGLA12G0110300, ORGLA04G0083100, ORGLA08G0108500, ORGLA04G0201900, ORGLA09G0175800,
EPlOGLG00000021084, ORGLA06G0014900, ORGLA06G0072500, EPlOGLG00000024204, EPlOGLG00000018989, EPlOGLG00000033326, ORGLA06G0215700, ORGLA07G0091900, EPlOGLG00000027380, ORGLA09G0113000, EPlOGLG00000013954, EPlOGLG00000014957, EPlOGLG00000037352, ORGLA02G0117900, EPlOGLG00000007866, ORGLA04G0055600, EPlOGLG00000024358, ORGLA08G0092800, ORGLA04G0040600, ORGLA10G0004800, EPlOGLG00000031793, EPlOGLG00000024546, EPlOGLG00000015573, EPlOGLG00000005863, EPlOGLG00000039513,
ORGLA07G0029800, EPlOGLG00000025588, EPlOGLG00000007864, ORGLA01G0290000, ORGLA04G0170600, ORGLA10G0010300, ORGLA01G0400900, ORGLA01G0067700, ORGLA12G0102500, ORGLA12G0163600, EPlOGLG00000036229, ORGLA07G0064700, EPlOGLG00000014372, EPlOGLG00000013698, EPlOGLG00000020729, ORGLA07G0029700, EPlOGLG00000001672, ORGLA05G0085300, ORGLA06G0100300, ORGLA03G0174300, EPlOGLG00000038136, ORGLA01G0127600, ORGLA09G0106900, ORGLA08G0044800, ORGLA06G0282400,
ORGLA03G0239000, EPlOGLG00000033568, EPlOGLG00000037097, ORGLA06G0175200, EPlOGLG00000035804, EPlOGLG00000035361, ORGLA06G0144400, EPlOGLG00000004265, ORGLA02G0241700, ORGLA09G0033700, ORGLA01G0228400, ORGLA03G0275300, ORGLA10G0129000, EPlOGLG00000017848, EPlOGLG00000033012, EPlOGLG00000014819, EPlOGLG00000014869, ORGLA12G0135200, EPlOGLG00000011011, EPlOGLG00000033450, ORGLA11G0039000, EPlOGLG00000027967, ORGLA02G0192900, EPlOGLG00000036228, ORGLA10G0045100,
ORGLA09G0035100, ORGLA12G0048900, ORGLA09G0143100, EPlOGLG00000023959, ORGLA02G0156600, ORGLA09G0090000, ORGLA04G0279200, ORGLA10G0158000, ORGLA06G0290000, EPlOGLG00000009256, EPlOGLG00000016274, EPlOGLG00000001189, EPlOGLG00000034357, ORGLA01G0199100, EPlOGLG00000010928, ORGLA01G0140700, ORGLA04G0253500, ORGLA12G0078900, ORGLA09G0027400, EPlOGLG00000033438, EPlOGLG00000039081, EPlOGLG00000014893, ORGLA06G0156800, EPlOGLG00000011052, ORGLA11G0127100,
EPlOGLG00000006986, ORGLA05G0108600, ORGLA06G0281700, ORGLA04G0151700, ORGLA08G0117400, ORGLA02G0026700, EPlOGLG00000036655, EPlOGLG00000012065, ORGLA11G0221200, ORGLA03G0175200, EPlOGLG00000024212, EPlOGLG00000004964, ORGLA11G0106600, EPlOGLG00000007252, ORGLA10G0036100, EPlOGLG00000025496, ORGLA03G0015100, EPlOGLG00000035279, ORGLA06G0176600, ORGLA02G0147900, EPlOGLG00000013813, EPlOGLG00000008146, EPlOGLG00000029681, EPlOGLG00000009731, EPlOGLG00000035671,
EPlOGLG00000026012, ORGLA06G0110700, EPlOGLG00000013788, EPlOGLG00000027952, ORGLA06G0211100, EPlOGLG00000030157, EPlOGLG00000015534, EPlOGLG00000025590, EPlOGLG00000034411, EPlOGLG00000035193, EPlOGLG00000033627, EPlOGLG00000018558, EPlOGLG00000035516, ORGLA06G0169800, EPlOGLG00000034708, ORGLA12G0097800, ORGLA01G0115500, ORGLA11G0108200, EPlOGLG00000004330, ORGLA04G0055700, ORGLA02G0154600, EPlOGLG00000024488, ORGLA07G0250000, EPlOGLG00000011411, ORGLA11G0171400,
EPlOGLG00000034076, ORGLA06G0145700, EPlOGLG00000039581, ORGLA10G0070300, ORGLA11G0079500, EPlOGLG00000018718, ORGLA04G0086600, ORGLA01G0179800, EPlOGLG00000009930, ORGLA11G0099200, ORGLA04G0005200, ORGLA02G0292900, ORGLA12G0119800, ORGLA05G0043300, EPlOGLG00000013723, ORGLA03G0246200, EPlOGLG00000024490, ORGLA11G0199300, EPlOGLG00000030226, ORGLA12G0131500, EPlOGLG00000018318, ORGLA08G0094600, ORGLA06G0208300, EPlOGLG00000017468, ORGLA06G0299200,
EPlOGLG00000029673, ORGLA11G0016300, EPlOGLG00000021339, EPlOGLG00000034674, EPlOGLG00000022982, ORGLA07G0240500, ORGLA04G0078900, EPlOGLG00000009045, EPlOGLG00000037423, EPlOGLG00000041104, ORGLA09G0137900, ORGLA06G0237000, EPlOGLG00000009745, EPlOGLG00000029904, ORGLA04G0218400, ORGLA05G0239100, ORGLA05G0115400, ORGLA12G0184600, EPlOGLG00000019212, EPlOGLG00000035189, ORGLA10G0077600, ORGLA04G0181200, EPlOGLG00000018162, EPlOGLG00000028452, ORGLA03G0128900,
EPlOGLG00000026329, ORGLA02G0260300, ORGLA12G0112900, ORGLA07G0137200, EPlOGLG00000026547, EPlOGLG00000006646, EPlOGLG00000034060, EPlOGLG00000023110, ORGLA12G0002800, ORGLA07G0239300, EPlOGLG00000024470, ORGLA01G0118400, EPlOGLG00000020336, EPlOGLG00000007677, ORGLA10G0056100, EPlOGLG00000005421, ORGLA11G0144500, EPlOGLG00000005428, EPlOGLG00000001721, ORGLA08G0045400, ORGLA08G0194400, ORGLA01G0163500, EPlOGLG00000019591, ORGLA06G0144100, ORGLA01G0335100,
ORGLA11G0082400, EPlOGLG00000008531, ORGLA11G0124200, EPlOGLG00000028537, ORGLA10G0010200, ORGLA04G0023800, ORGLA10G0010400, ORGLA07G0045100, EPlOGLG00000033803, ORGLA07G0063800, ORGLA07G0085700, ORGLA07G0108300, EPlOGLG00000032335, EPlOGLG00000037143, EPlOGLG00000038230, ORGLA05G0087600, ORGLA06G0102800, EPlOGLG00000015418, ORGLA02G0170200, ORGLA07G0050200, ORGLA06G0216800, ORGLA12G0014600, ORGLA11G0172500, ORGLA07G0032400, EPlOGLG00000022225,
EPlOGLG00000010706, EPlOGLG00000013557, EPlOGLG00000014288, ORGLA06G0195600, ORGLA02G0325900, EPlOGLG00000006857, EPlOGLG00000038740, EPlOGLG00000003800, ORGLA12G0131400, EPlOGLG00000028530, ORGLA04G0275000, ORGLA04G0268700, ORGLA11G0154500, ORGLA02G0303800, EPlOGLG00000003185, EPlOGLG00000038130, ORGLA04G0013800, ORGLA12G0107400, EPlOGLG00000019474, EPlOGLG00000015755, EPlOGLG00000010481, EPlOGLG00000026641, EPlOGLG00000013730, EPlOGLG00000028734, EPlOGLG00000026159,
EPlOGLG00000030271, EPlOGLG00000030257, EPlOGLG00000000937, ORGLA03G0406200, EPlOGLG00000033988, EPlOGLG00000017668, ORGLA05G0166000, ORGLA02G0054400, ORGLA04G0240500, ORGLA02G0141400, EPlOGLG00000029081, ORGLA01G0190800, EPlOGLG00000039123, ORGLA10G0045500, ORGLA11G0174200, ORGLA04G0009800, ORGLA08G0134900, EPlOGLG00000001118, ORGLA06G0152500, ORGLA08G0040200, ORGLA07G0087600, ORGLA11G0128300, ORGLA05G0091400, EPlOGLG00000028737, ORGLA01G0125600,
EPlOGLG00000034848, EPlOGLG00000035946, ORGLA11G0006700, ORGLA12G0171800, EPlOGLG00000030644, ORGLA08G0151800, ORGLA10G0070000, EPlOGLG00000001201, EPlOGLG00000018279, EPlOGLG00000008255, EPlOGLG00000027468, EPlOGLG00000001382, ORGLA06G0023100, EPlOGLG00000020857, EPlOGLG00000037159, EPlOGLG00000019226, ORGLA11G0144100, EPlOGLG00000040317, ORGLA11G0094900, ORGLA10G0158100, EPlOGLG00000015463, ORGLA11G0124000, ORGLA09G0143600, EPlOGLG00000022456, EPlOGLG00000027264,
EPlOGLG00000036280, ORGLA02G0163300, ORGLA12G0172400, EPlOGLG00000004460, ORGLA01G0115600, EPlOGLG00000035570, EPlOGLG00000005325, EPlOGLG00000022742, EPlOGLG00000007972, ORGLA02G0214900, ORGLA11G0188000, ORGLA01G0146400, EPlOGLG00000034005, EPlOGLG00000007872, ORGLA12G0016500, EPlOGLG00000002431, ORGLA03G0166100, ORGLA11G0173600, EPlOGLG00000016777, ORGLA09G0039600, ORGLA06G0281000, EPlOGLG00000035515, ORGLA08G0022600, ORGLA04G0187500, ORGLA02G0341200,
EPlOGLG00000003249, ORGLA01G0359600, ORGLA01G0326900, ORGLA08G0030600, ORGLA06G0066900, ORGLA10G0008700, EPlOGLG00000035660, ORGLA05G0103000, EPlOGLG00000024700, ORGLA07G0209600, EPlOGLG00000032613, EPlOGLG00000008986, ORGLA05G0236100, ORGLA07G0061000, EPlOGLG00000034906, EPlOGLG00000017658, EPlOGLG00000009644, EPlOGLG00000011981, ORGLA03G0391300, ORGLA08G0120900, ORGLA08G0011500, EPlOGLG00000011467, EPlOGLG00000012559, ORGLA07G0217500, ORGLA05G0222200,
EPlOGLG00000040183, ORGLA06G0093600, ORGLA01G0140800, ORGLA05G0017000, EPlOGLG00000033800, EPlOGLG00000029075, ORGLA04G0096400, EPlOGLG00000001154, EPlOGLG00000023038, EPlOGLG00000002453, EPlOGLG00000027645, ORGLA12G0182400, ORGLA01G0018300, EPlOGLG00000025714, EPlOGLG00000026544, EPlOGLG00000040110, EPlOGLG00000039667, ORGLA01G0275200, EPlOGLG00000040118, ORGLA02G0157300, ORGLA02G0359400, ORGLA10G0017400, ORGLA10G0018700, EPlOGLG00000007370, EPlOGLG00000018871,
EPlOGLG00000007730, ORGLA08G0053700, ORGLA10G0012200, ORGLA03G0359200, ORGLA01G0093800, ORGLA07G0217600, EPlOGLG00000033037, ORGLA09G0020500, EPlOGLG00000008800, EPlOGLG00000004039, ORGLA10G0077500, ORGLA01G0194700, ORGLA08G0126000, EPlOGLG00000027909, ORGLA12G0029400, ORGLA05G0212200, EPlOGLG00000017455, EPlOGLG00000025061, EPlOGLG00000002689, ORGLA07G0188000, EPlOGLG00000027857, ORGLA12G0185600, ORGLA07G0079200, ORGLA08G0229100, EPlOGLG00000039699,
EPlOGLG00000029792, EPlOGLG00000039489, ORGLA11G0011900, ORGLA01G0325700, EPlOGLG00000022865, ORGLA01G0174000, ORGLA04G0031300, ORGLA12G0102800, ORGLA02G0118100, ORGLA02G0274400, ORGLA03G0245000, EPlOGLG00000029275, ORGLA04G0016700, EPlOGLG00000034167, EPlOGLG00000002754, ORGLA03G0200400, ORGLA05G0222600, EPlOGLG00000001214, ORGLA03G0305500, ORGLA06G0080100, EPlOGLG00000023738, EPlOGLG00000032822, ORGLA06G0063100, ORGLA10G0009000, ORGLA12G0136000,
ORGLA11G0170200, EPlOGLG00000039690, EPlOGLG00000005262, ORGLA10G0106900, ORGLA04G0077500, ORGLA09G0049500, ORGLA06G0120300, ORGLA05G0144100, EPlOGLG00000027735, ORGLA11G0015600, EPlOGLG00000010088, ORGLA04G0151800, EPlOGLG00000009080, EPlOGLG00000018303, EPlOGLG00000034173, EPlOGLG00000034992, EPlOGLG00000011781, EPlOGLG00000003818, EPlOGLG00000001859, ORGLA11G0006600, ORGLA10G0164100, EPlOGLG00000014810, ORGLA01G0192100, EPlOGLG00000001269, ORGLA02G0084900,
EPlOGLG00000005311, ORGLA05G0104600, EPlOGLG00000039041, EPlOGLG00000026650, EPlOGLG00000040659, EPlOGLG00000034949, ORGLA10G0160300, EPlOGLG00000008950, ORGLA03G0002500, ORGLA06G0010100, ORGLA10G0127600, ORGLA07G0125300, EPlOGLG00000028484, ORGLA04G0023700, EPlOGLG00000002436, ORGLA03G0370700, ORGLA05G0130600, EPlOGLG00000018508, ORGLA03G0027000, ORGLA11G0079700, EPlOGLG00000003496, ORGLA10G0027900, EPlOGLG00000018499, EPlOGLG00000007969, ORGLA01G0148700,
EPlOGLG00000003505, ORGLA02G0240600, EPlOGLG00000016384, ORGLA07G0115900, EPlOGLG00000026629, ORGLA10G0120600, EPlOGLG00000010976, ORGLA11G0205700, ORGLA06G0128100, EPlOGLG00000029069, ORGLA07G0233600, ORGLA07G0121700, EPlOGLG00000021770, EPlOGLG00000018893, ORGLA06G0191300, EPlOGLG00000038929, EPlOGLG00000029066, ORGLA03G0356300, EPlOGLG00000035486, EPlOGLG00000034673, EPlOGLG00000032036, ORGLA04G0072900, ORGLA06G0293900, EPlOGLG00000010825, EPlOGLG00000002485,
EPlOGLG00000002417, ORGLA01G0015100, ORGLA05G0087700, EPlOGLG00000018055, ORGLA01G0349700, EPlOGLG00000035675, ORGLA05G0061300, EPlOGLG00000011164, EPlOGLG00000027452, ORGLA10G0162900, ORGLA03G0347700, EPlOGLG00000022553, ORGLA12G0194800, EPlOGLG00000039655, ORGLA05G0104100, ORGLA08G0198000, ORGLA12G0044400, EPlOGLG00000032913, ORGLA02G0161200, ORGLA12G0078800, EPlOGLG00000032111, ORGLA01G0397800, EPlOGLG00000023983, ORGLA05G0222800, ORGLA05G0211400,
EPlOGLG00000010849, ORGLA06G0101500, EPlOGLG00000030343, EPlOGLG00000009845, EPlOGLG00000038166, ORGLA01G0049500, EPlOGLG00000037998, EPlOGLG00000020621, EPlOGLG00000016117, EPlOGLG00000017814, EPlOGLG00000029968, EPlOGLG00000005923, EPlOGLG00000027085, ORGLA07G0163400, ORGLA04G0071200, EPlOGLG00000021954, ORGLA02G0102200, EPlOGLG00000001710, EPlOGLG00000023056, EPlOGLG00000021822, ORGLA03G0067100, EPlOGLG00000039317, ORGLA04G0121400, ORGLA01G0293100, ORGLA10G0163600,
EPlOGLG00000033976, ORGLA02G0132800, ORGLA05G0204600, EPlOGLG00000007137, ORGLA06G0115500, EPlOGLG00000036688, ORGLA03G0240100, EPlOGLG00000039780, ORGLA05G0212600, EPlOGLG00000034330, ORGLA07G0060800, EPlOGLG00000017829, EPlOGLG00000029261, EPlOGLG00000035366, ORGLA04G0098100, EPlOGLG00000022518, EPlOGLG00000012969, ORGLA10G0039700, ORGLA05G0227600, ORGLA09G0010900, ORGLA12G0183900, ORGLA04G0101700, EPlOGLG00000002418, EPlOGLG00000030408, EPlOGLG00000034904,
EPlOGLG00000007714, ORGLA02G0357700, EPlOGLG00000034458, EPlOGLG00000025876, ORGLA04G0206600, ORGLA05G0160800, ORGLA04G0246300, ORGLA08G0117500, ORGLA07G0255500, ORGLA07G0111100, ORGLA10G0139900, ORGLA03G0252200, ORGLA02G0132900, ORGLA11G0101000, ORGLA03G0250500, ORGLA12G0110000, ORGLA10G0074300, ORGLA10G0131600, EPlOGLG00000038500, EPlOGLG00000004554, ORGLA09G0046200, ORGLA02G0137400, EPlOGLG00000029338, ORGLA06G0257900, EPlOGLG00000018164,
ORGLA06G0123800, ORGLA09G0059900, ORGLA04G0228700, ORGLA12G0096300, EPlOGLG00000034727, ORGLA05G0216400, EPlOGLG00000041123, ORGLA03G0125300, EPlOGLG00000008293, EPlOGLG00000008554, ORGLA10G0021600, EPlOGLG00000037103, ORGLA05G0103600, ORGLA03G0380100, ORGLA08G0069700, EPlOGLG00000025579, ORGLA02G0154000, ORGLA03G0053300, ORGLA03G0227100, ORGLA10G0019000, ORGLA06G0123400, ORGLA04G0075800, EPlOGLG00000038287, EPlOGLG00000014834, ORGLA12G0060900,
EPlOGLG00000033080, ORGLA05G0013400, EPlOGLG00000029057, EPlOGLG00000030631, EPlOGLG00000028286, ORGLA03G0286400, ORGLA03G0203200, EPlOGLG00000035108, ORGLA12G0095500, EPlOGLG00000008000, EPlOGLG00000013949, ORGLA04G0063600, ORGLA11G0203400, ORGLA03G0156200, ORGLA05G0197700, ORGLA09G0013200, ORGLA06G0156600, EPlOGLG00000003660, ORGLA08G0086400, EPlOGLG00000028869, ORGLA03G0103900, EPlOGLG00000037508, ORGLA03G0182400, ORGLA02G0241200, ORGLA08G0031200,
ORGLA01G0040300, EPlOGLG00000023227, ORGLA06G0237200, ORGLA08G0198500, EPlOGLG00000022552, ORGLA12G0055400, EPlOGLG00000014511, ORGLA04G0270000, ORGLA03G0185400, EPlOGLG00000002705, ORGLA03G0065800, EPlOGLG00000017949, ORGLA06G0040100, ORGLA08G0109700, ORGLA09G0097000, ORGLA03G0262100, ORGLA03G0282800, EPlOGLG00000007288, ORGLA01G0143700, ORGLA05G0132800, ORGLA02G0105400, ORGLA05G0216100, EPlOGLG00000001014, ORGLA04G0048400, EPlOGLG00000038068,
ORGLA01G0158600, ORGLA03G0239800, ORGLA03G0237600, EPlOGLG00000022761, EPlOGLG00000038355, ORGLA02G0207100, EPlOGLG00000012678, ORGLA03G0097200, ORGLA04G0247100, ORGLA04G0164200, ORGLA04G0249600, ORGLA05G0002700, ORGLA10G0040200, ORGLA01G0113600, ORGLA08G0112800, ORGLA03G0410400, EPlOGLG00000034209, ORGLA01G0096200, ORGLA03G0216400, ORGLA08G0180900, EPlOGLG00000039266, ORGLA11G0220600, ORGLA12G0195000, EPlOGLG00000040382, ORGLA03G0005300,
EPlOGLG00000002249, EPlOGLG00000013425, EPlOGLG00000019470, ORGLA04G0092400, EPlOGLG00000023899, EPlOGLG00000029815, ORGLA05G0067300, ORGLA07G0017600, ORGLA12G0018100, ORGLA01G0115400, EPlOGLG00000021991, ORGLA10G0060300, ORGLA07G0188800, ORGLA02G0259000, ORGLA01G0213100, ORGLA04G0155500, ORGLA05G0095000, EPlOGLG00000039628, EPlOGLG00000041008, ORGLA08G0065700, ORGLA06G0031800, ORGLA09G0050800, EPlOGLG00000005830, EPlOGLG00000025991, ORGLA07G0205500,
ORGLA05G0070100, ORGLA05G0061700, EPlOGLG00000040378, ORGLA07G0016800, ORGLA12G0031200, EPlOGLG00000032151, ORGLA03G0263300, EPlOGLG00000019230, EPlOGLG00000028340, ORGLA03G0080800, EPlOGLG00000038455, EPlOGLG00000019253, EPlOGLG00000028563, ORGLA12G0010700, ORGLA03G0363700, EPlOGLG00000024691, ORGLA01G0100700, EPlOGLG00000033378, EPlOGLG00000030021, EPlOGLG00000004450, ORGLA12G0060800, EPlOGLG00000026070, EPlOGLG00000031741, ORGLA03G0246900, EPlOGLG00000039749,
EPlOGLG00000021879, ORGLA03G0015500, ORGLA11G0122700, EPlOGLG00000011339, EPlOGLG00000029675, EPlOGLG00000016407, ORGLA01G0045500, EPlOGLG00000025115, ORGLA11G0048300, ORGLA10G0057100, ORGLA03G0042000, EPlOGLG00000031453, EPlOGLG00000029089, EPlOGLG00000024943, ORGLA05G0015100, EPlOGLG00000029837, EPlOGLG00000012223, EPlOGLG00000029072, ORGLA11G0102100, EPlOGLG00000037553, EPlOGLG00000017469, EPlOGLG00000013517, EPlOGLG00000029832, ORGLA08G0024500, ORGLA01G0232800,
ORGLA03G0077600, EPlOGLG00000014701, EPlOGLG00000014983, EPlOGLG00000040593, ORGLA02G0040600, ORGLA09G0039500, ORGLA11G0017800, ORGLA03G0359100, EPlOGLG00000027276, ORGLA09G0138900, ORGLA03G0046900, EPlOGLG00000027737, EPlOGLG00000011488
